Organism: Setaria italica
Source: MapMan bin assignment (PLAZA 5.0)

Genes assigned to this bin (3):
- Seita.3G026400
- Seita.4G106800
- Seita.6G186900

MapMan bin: Protein biosynthesis > ribosome biogenesis > small ribosomal subunit (SSU) > SSU processome > pre-40S ribosomal subunit nuclear assembly > MPP10 module > assembly factor (Imp3)
Identifier: 17.1.3.2.1.1.1
Parent bin: Protein biosynthesis > ribosome biogenesis > small ribosomal subunit (SSU) > SSU processome > pre-40S ribosomal subunit nuclear assembly > MPP10 module
